Organism: Brassica oleracea
Source: MapMan bin assignment (PLAZA 5.0)

ATR-ATRIP sensor complex (2):
BolC4t26623H, BolC7t43410H

9-1-1 sensor complex (3):
BolC5t34833H, BolC6t36584H, BolC7t45420H

9-1-1 complex recruiting factor (1):
BolC9t54092H

Factor (1):
BolC6t40166H

MapMan bin: DNA damage response > DNA damage sensing and signalling > DNA damage checkpoint activation
Identifier: 14.1.3
Parent bin: DNA damage response > DNA damage sensing and signalling
Child terms with annotated genes: DNA damage response > DNA damage sensing and signalling > DNA damage checkpoint activation > ATR-ATRIP DNA damage sensor complex (2); DNA damage response > DNA damage sensing and signalling > DNA damage checkpoint activation > 9-1-1 DNA damage sensor complex (3); DNA damage response > DNA damage sensing and signalling > DNA damage checkpoint activation > 9-1-1 complex recruiting factor (RAD17) (1); DNA damage response > DNA damage sensing and signalling > DNA damage checkpoint activation > checkpoint activation factor (MEI1) (1)
